Lipid metabolism > glycerolipid biosynthesis > phosphatidylethanolamine > mitochondrial phosphatidylserine decarboxylation pathway > membrane juxtaposition-dependent route > MICOS complex > component Mic10
Magnolia biondii, MapMan bin assignment (PLAZA 5.0)

Identifier: 5.2.4.3.2.1.2
Parent bin: Lipid metabolism > glycerolipid biosynthesis > phosphatidylethanolamine > mitochondrial phosphatidylserine decarboxylation pathway > membrane juxtaposition-dependent route > MICOS complex

Genes assigned to this bin (1):
- MBI16_g31756_MAGBIO
